A KEGG organism pathway
Organism: Lethenteron reissneri (Far Eastern brook lamprey) (Eukaryotes > Animals > other Vertebrates > Jawless fishes)
Projected from a reference pathway through KEGG orthologs, so not all of it need apply to this organism.

Interactions and regulation (reference wiring, genes placed by orthology)
Key: -> activation, -| inhibition, => induced expression, =| repressed expression, --- binding, -+- dissociation, ..> indirect effect, -/- lost interaction, ... state change.
133360214 [TNFSF6]/133360216 [TNFSF6] -> 133354319 [TNFRSF6] group (133354319 [TNFRSF6], 133359012 [TNFRSF6], 133359470 [TNFRSF6], 133359471 [TNFRSF6], 133359590 [TNFRSF6], 133359591 [TNFRSF6])
133345046 [CFLAR] -| 133345825 [CASP10]
EIF2AK3 phosphorylates EIF2S1
EIF2S1 -> 133340617 [ATF4]
Calcium cation -> 133341336 [CAPN1] group (133341336 [CAPN1], 133342422 [CAPN1], 133347252 [CAPN1], 133347268 [CAPN1])
TRADD -> 133345825 [CASP10]
CTSF group (CTSF, CTSO, CTSZ, 133340778 [CTSB], 133344670 [CTSB], 133342585 [CTSC], 133358772 [CTSC], 133358862 [CTSC], 133342512 [CTSD], 133342519 [CTSD], 133347516 [CTSD], 133343700 [CTSL], 133352495 [CTSL], 133354030 [CTSL], 133354123 [CTSL], 133354174 [CTSL], 133354175 [CTSL], 133354254 [CTSL], 133356914 [CTSL], 133356928 [CTSL]) -| 133362404 [BIRC2_3] group (133362404 [BIRC2_3], 133362723 [BIRC2_3], 133340383 [XIAP], 133340673 [BIRC5], 133347836 [BIRC5])
133362404 [BIRC2_3] group -| CASP9; CASP3/133350591 [CASP7]/133350668 [CASP7]
CASP3/133350591 [CASP7]/133350668 [CASP7] -| PARP1 group (PARP1, PARP2, PARP3, PARP4); 133339206 [ACTB_G1]/133340615 [ACTB_G1]/133353484 [ACTB_G1]
CASP9 -| PARP1 group
CASP9 -> CASP6; CASP3/133350591 [CASP7]/133350668 [CASP7]
CASP6 -| LMNB1/133346729 [LMNA]/133355066 [LMNB]; 133339206 [ACTB_G1]/133340615 [ACTB_G1]/133353484 [ACTB_G1]
DIABLO -| 133362404 [BIRC2_3] group
133349082 [SEPT4] -| 133362404 [BIRC2_3] group
133350571 [JNK]/133354536 [JNK] -> 133346493 [JUN]/133352083 [JUN]; 133341443 [FOS] group (133341443 [FOS], 133342295 [FOS], 133347174 [FOS], 133347175 [FOS], 133352682 [FOS], 133356181 [FOS]) (phosphorylation)
133341443 [FOS] group => 133354319 [TNFRSF6] group; 133360214 [TNFSF6]/133360216 [TNFSF6]
133346493 [JUN]/133352083 [JUN] => 133354319 [TNFRSF6] group; 133360214 [TNFSF6]/133360216 [TNFSF6]
133346149 [CYC]/133355721 [CYC]/133358403 [CYC] -> CASP9
133346149 [CYC]/133355721 [CYC]/133358403 [CYC] --- APAF1
APAF1 -> CASP9
PIK3CD/133352049 [PIK3R1_2_3] -> Phosphatidylinositol-3,4,5-trisphosphate
Phosphatidylinositol-3,4,5-trisphosphate -> PDPK1
PDPK1 -> 133347062 [AKT]/133356301 [AKT] (phosphorylation)
133347062 [AKT]/133356301 [AKT] -> IKBKB/133355480 [IKBKG] (phosphorylation)
MAP2K1/133355212 [MAP2K1] -> MAPK1 (phosphorylation)
133354555 [NFKB1] group (133354555 [NFKB1], 133356168 [RELA], 133356175 [RELA], 133362489 [RELA]) => 133350569 [PTPN13]; 133345046 [CFLAR]; 133362404 [BIRC2_3] group; 133351974 [GADD45]/133351986 [GADD45]; 133349566 [TRAF1] group (133349566 [TRAF1], 133361160 [TRAF2], 133361163 [TRAF2], 133361243 [TRAF2])

Genes
133339206: actin, cytoplasmic 2-like [K05692]
133340383: baculoviral IAP repeat-containing protein 7-like isoform X1 [K04725; EC 2.3.2.27]
PARP2 (133340478): poly [ADP-ribose] polymerase 2 [K28005; EC 2.4.2.30]
133340615: actin, cytoplasmic type 5 [K05692]
133340617: cyclic AMP-dependent transcription factor ATF-4 [K04374]
133340673: baculoviral IAP repeat-containing protein 5 [K08731]
133340778: cathepsin B-like [K01363; EC 3.4.22.1]
PARP1 (133341332): poly [ADP-ribose] polymerase 1 [K24070; EC 2.4.2.30]
133341336: calpain-1 catalytic subunit-like [K01367; EC 3.4.22.52]
133341443: proto-oncogene protein c-fos [K04379]
IKBKB (133341906): inhibitor of nuclear factor kappa-B kinase subunit beta isoform X1 [K07209; EC 2.7.11.10]
133342295: proto-oncogene protein c-fos [K04379]
133342422: calpain-9-like isoform X1 [K01367; EC 3.4.22.52]
133342512: cathepsin D-like [K01379; EC 3.4.23.5]
133342519: cathepsin D-like [K01379; EC 3.4.23.5]
133342585: dipeptidyl peptidase 1-like [K01275; EC 3.4.14.1]
133342694: tubulin alpha-8 chain-like [K07374]
AIFM1 (133343033): apoptosis-inducing factor 1, mitochondrial isoform X1 [K04727; EC 1.-.-.-]
EIF2AK3 (133343368): eukaryotic translation initiation factor 2-alpha kinase 3 isoform X1 [K08860; EC 2.7.11.1]
LMNB1 (133343625): lamin-B1 [K07611]
133343700: procathepsin L-like [K01365; EC 3.4.22.15]
133343730: apoptosis regulator BAX [K02159]
133344670: cathepsin B-like [K01363; EC 3.4.22.1]
133344916: tubulin alpha-8 chain-like [K07374]
133345046: CASP8 and FADD-like apoptosis regulator [K04724]
133345825: caspase-8-like [K04400; EC 3.4.22.63]
133345957: tubulin alpha-1A chain-like [K07374]
133346149: cytochrome c [K08738]
133346217: tubulin alpha-1A chain [K07374]
133346493: transcription factor AP-1 [K04448]
MAP2K1 (133346627): dual specificity mitogen-activated protein kinase kinase 1 [K04369; EC 2.7.12.2]
133346729: lamin A/C [K12641]
EIF2S1 (133346989): eukaryotic translation initiation factor 2 subunit 1 [K03237]
PDPK1 (133347045): LOW QUALITY PROTEIN: 3-phosphoinositide-dependent protein kinase 1 [K06276; EC 2.7.11.1]
133347062: RAC-alpha serine/threonine-protein kinase [K04456; EC 2.7.11.1]
133347174: proto-oncogene protein c-fos [K04379]
133347175: proto-oncogene protein c-fos [K04379]
133347252: calpain-1 catalytic subunit-like isoform X1 [K01367; EC 3.4.22.52]
133347268: calpain-1 catalytic subunit-like [K01367; EC 3.4.22.52]
133347516: cathepsin D-like [K01379; EC 3.4.23.5]
BAX (133347608): apoptosis regulator BAX isoform X1 [K02159]
CTSO (133347629): LOW QUALITY PROTEIN: cathepsin O [K01374; EC 3.4.22.42]
133347836: baculoviral IAP repeat-containing protein 5 [K08731]
MAPK1 (133348473): mitogen-activated protein kinase 1 [K04371; EC 2.7.11.24]
ENDOG (133348649): endonuclease G, mitochondrial [K01173]
133349082: septin 4 [K16943]
133349566: TNF receptor-associated factor 1 [K03172]
CTSZ (133350375): cathepsin Z [K08568; EC 3.4.18.1]
133350569: tyrosine-protein phosphatase non-receptor type 13 [K02374]
133350571: mitogen-activated protein kinase 8 isoform X1 [K04440; EC 2.7.11.24]
133350591: caspase-3-like isoform X1 [K04397; EC 3.4.22.60]
CASP3 (133350600): LOW QUALITY PROTEIN: caspase-3 [K04397; EC 3.4.22.60]
133350668: caspase-7-like [K04397; EC 3.4.22.60]
133350918: receptor-interacting serine/threonine-protein kinase 1-like isoform X1 [K02861; EC 2.7.11.1]
CASP9 (133351069): caspase-9 [K04399; EC 3.4.22.62]
PIK3CD (133351084): phosphatidylinositol 4,5-bisphosphate 3-kinase catalytic subunit delta isoform isoform X1 [K00922; EC 2.7.1.153]
PIDD1 (133351405): p53-induced death domain-containing protein 1 [K10130]
DFFB (133351413): DNA fragmentation factor subunit beta isoform X1 [K02311; EC 3.-.-.-]
133351533: GTPase HRas [K02833]
133351579: tubulin alpha chain, testis-specific-like isoform X1 [K07374]
133351580: tubulin alpha-1A chain-like [K07374]
PARP3 (133351664): protein mono-ADP-ribosyltransferase PARP3 isoform X1 [K10798; EC 2.4.2.-]
133351717: tubulin alpha chain, testis-specific-like [K07374]
133351784: inositol 1,4,5-triphosphate receptor type 1 [K04958]
133351974: growth arrest and DNA-damage-inducible protein [K04402]
133351986: growth arrest and DNA-damage-inducible protein [K04402]
133352049: phosphoinositide-3-kinase regulatory subunit alpha/beta/delta [K02649]
133352083: transcription factor AP-1 [K04448]
DFFA (133352425): DNA fragmentation factor subunit alpha isoform X1 [K02310]
133352495: procathepsin L-like [K01365; EC 3.4.22.15]
133352682: proto-oncogene protein c-fos [K04379]
ATM (133353255): serine-protein kinase ATM isoform X1 [K04728; EC 2.7.11.1]
PARP4 (133353285): protein mono-ADP-ribosyltransferase PARP4 [K10798; EC 2.4.2.-]
133353484: actin, cytoplasmic 2-like [K05692]
133353607: LOW QUALITY PROTEIN: serine/threonine-protein kinase/endoribonuclease IRE1-like [K08852; EC 2.7.11.1, 3.1.26.-]
133354030: procathepsin L-like [K01365; EC 3.4.22.15]
133354123: procathepsin L-like isoform X1 [K01365; EC 3.4.22.15]
133354174: procathepsin L-like [K01365; EC 3.4.22.15]
133354175: LOW QUALITY PROTEIN: procathepsin L-like [K01365; EC 3.4.22.15]
133354254: procathepsin L-like [K01365; EC 3.4.22.15]
133354319: tumor necrosis factor receptor superfamily member 6-like [K04390]
CASP6 (133354373): caspase-6 isoform X1 [K04396; EC 3.4.22.59]
133354536: mitogen-activated protein kinase 8-like isoform X1 [K04440; EC 2.7.11.24]
133354555: nuclear factor NF-kappa-B p105 subunit [K02580]
DIABLO (133354596): diablo IAP-binding mitochondrial protein [K10522]
133354974: myeloid leukemia cell differntiation protein MCL-1 [K02539]
133355066: lamin B [K07611]
133355212: dual specificity mitogen-activated protein kinase kinase 1-like [K04368; EC 2.7.12.2]
133355480: inhibitor of nuclear factor kappa-B kinase subunit gamma [K07210]
APAF1 (133355551): apoptotic protease-activating factor 1 [K02084]
133355721: cytochrome c [K08738]
TRADD (133355770): tumor necrosis factor receptor type 1-associated DEATH domain protein isoform X1 [K03171]
133356168: transcription factor p65 [K04735]
CTSF (133356169): cathepsin F [K01373; EC 3.4.22.41]
133356175: transcription factor p65 [K04735]
133356181: proto-oncogene protein c-fos [K04379]
133356301: RAC-alpha serine/threonine-protein kinase-like [K04456; EC 2.7.11.1]
133356515: inositol 1,4,5-triphosphate receptor type 1 [K04958]
133356815: inositol 1,4,5-triphosphate receptor type 1 [K04958]
133356914: procathepsin L-like isoform X1 [K01365; EC 3.4.22.15]
133356928: procathepsin L-like [K01365; EC 3.4.22.15]
133356986: tubulin alpha-1A chain-like [K07374]
133358360: tubulin alpha-8 chain-like isoform X1 [K07374]
133358361: tubulin alpha-8 chain-like isoform X1 [K07374]
133358403: cytochrome c [K08738]
133358772: dipeptidyl peptidase 1-like [K01275; EC 3.4.14.1]
133358801: LOW QUALITY PROTEIN: serine/threonine-protein kinase/endoribonuclease IRE1-like [K08852; EC 2.7.11.1, 3.1.26.-]
133358802: LOW QUALITY PROTEIN: serine/threonine-protein kinase/endoribonuclease IRE1-like [K08852; EC 2.7.11.1, 3.1.26.-]
133358862: dipeptidyl peptidase 1-like [K01275; EC 3.4.14.1]
133359012: tumor necrosis factor receptor superfamily member 6-like [K04390]
133359470: tumor necrosis factor receptor superfamily member 6-like [K04390]
133359471: tumor necrosis factor receptor superfamily member 6-like [K04390]
133359590: tumor necrosis factor receptor superfamily member 6-like [K04390]
133359591: tumor necrosis factor receptor superfamily member 6-like [K04390]
133360214: tumor necrosis factor ligand superfamily member 15-like [K04389]
133360216: tumor necrosis factor ligand superfamily member 15-like [K04389]
133360311: Bcl-2 homologous antagonist/killer [K14021]
133360399: Bcl-2 homologous antagonist/killer [K14021]
133360917: tumor necrosis factor ligand superfamily member 10-like [K04721]
133360918: tumor necrosis factor ligand superfamily member 10-like [K04721]
133361160: TNF receptor-associated factor 2-like isoform X1 [K03173; EC 2.3.2.27]
133361163: TNF receptor-associated factor 2-like isoform X1 [K03173; EC 2.3.2.27]
SPTAN1 (133361196): spectrin alpha chain, non-erythrocytic 1 [K06114]
133361243: TNF receptor-associated factor 2-like isoform X1 [K03173; EC 2.3.2.27]
133361707: GTPase KRas-like [K07827]
133361975: GTPase KRas-like isoform X1 [K07827]
133362052: GTPase KRas-like [K07827]
133362404: baculoviral IAP repeat-containing protein 2/3 [K16060]
133362489: transcription factor p65 [K04735]
133362555: GTPase HRas-like [K07827]
133362592: GTPase HRas-like [K07827]
133362703: GTPase KRas-like isoform X1 [K07827]
133362723: baculoviral IAP repeat-containing protein 2/3 [K16060]
133362828: GTPase KRas-like [K07827]

Compounds on the reference map, across all species
Hydrogen peroxide; Calcium cation; Sphingosine; Phosphatidylinositol-3,4,5-trisphosphate

This pathway is Apoptosis - Lethenteron reissneri (Far Eastern brook lamprey).
KEGG pathway lrj04210
Class: Cellular Processes > Cell growth and death

Apoptosis is a genetically programmed process for the elimination of damaged or redundant cells by activation of caspases (aspartate-specific cysteine proteases). The onset of apoptosis is controlled by numerous interrelating processes. The 'extrinsic' pathway involves stimulation of members of the tumor necrosis factor (TNF) receptor subfamily, such as TNFRI, CD95/Fas or TRAILR (death receptors), located at the cell surface, by their specific ligands, such as TNF-alpha, FasL or TRAIL, respectively. The 'intrinsic' pathway is activated mainly by non-receptor stimuli, such as DNA damage, ER stress, metabolic stress, UV radiation or growth-factor deprivation. The central event in the 'intrinsic' pathway is the mitochondrial outer membrane permeabilization (MOMP), which leads to the release of cytochrome c. These two pathways converge at the level of effector caspases, such as caspase-3 and caspase-7. The third major pathway is initiated by the constituents of cytotoxic granules (e.g. Perforin and Granzyme B) that are released by CTLs (cytotoxic T-cells) and NK (natural killer) cells. Granzyme B, similarly to the caspases, cleaves its substrates after aspartic acid residues, suggesting that this protease has the ability to activate members of the caspase family directly. It is the balance between the pro-apoptotic and anti-apoptotic signals that eventually determines whether cells will undergo apoptosis, survive or proliferate. TNF family of ligands activates anti-apoptotic or cell-survival signals as well as apoptotic signals. NGF and Interleukin-3 promotes the survival, proliferation and differentiation of neurons or hematopoietic cells, respectively. Withdrawal of these growth factors leads to cell death, as described above.

Related pathways
MAPK signaling pathway; Calcium signaling pathway; p53 signaling pathway; Protein processing in endoplasmic reticulum
